EMBL GEMs Actinoplanes missouriensis 431: Nitrogen metabolism
Organism: Actinoplanes missouriensis 431
9 reactions and 9 genes.
The model file names no subsystems; reactions are grouped by the subsystem or pathway that their identifiers have in BiGG, VMH, KEGG or MetaCyc, so a group may be only a fragment of its pathway.

1. Agmatine deaminase, EC 3.5.3.12
   Agmatine + H2O → H+ + Ammonium + N-Carbamoylputrescine  (cytosol)

2. N-carbamoylputrescine amidohydrolase
   2 H+ + 2 H2O + N-Carbamoylputrescine → Bicarbonate + Ammonium + Putrescine  (cytosol)
   Genes: WP_041830091.1

3. Allantoinase, EC 3.5.2.5
   Allantoin + H2O → Allantoate + H+  (cytosol)
   Genes: WP_014445851.1 or WP_014446359.1 or WP_014446479.1

4. GLYCL 2, EC 2.1.2.10
   CO2 + 5,10-Methylenetetrahydrofolate + NADH + Ammonium → Glycine + NAD+ + 5,6,7,8-Tetrahydrofolate  (cytosol)
   Genes: WP_041829992.1

5. Carboxylic acid dissociation
   CO2 + H2O ⇌ Carbonic acid  (cytosol)
   Genes: WP_014441419.1 or WP_014446699.1

6. Nitric oxide dioxygenase, EC 1.14.12.17
   NADH + 2 Nitric oxide + 2 O2 → H+ + NAD+ + 2 Nitrate  (cytosol)
   Genes: WP_014445752.1

7. Ferredoxin-nitrate reductase, EC 1.7.7.2
   2 H+ + Nitrate + 2 Reduced ferredoxin → H2O + Nitrite + 2 Oxidized ferredoxin  (cytosol)
   Genes: WP_014442003.1

8. Nitric oxide dioxygenase, EC 1.14.12.17
   NADPH + 2 Nitric oxide + 2 O2 → H+ + NADP+ + 2 Nitrate  (cytosol)
   Genes: WP_014445752.1

9. Ureidoglycolate hydrolase, EC 3.5.3.19
   2 H+ + H2O + (-)-Ureidoglycolate → CO2 + Glyoxylate + 2 Ammonium  (cytosol)

Genes: WP_014445851.1, WP_014446359.1, WP_014446479.1, WP_041830091.1, WP_041829992.1, WP_014441419.1, WP_014446699.1, WP_014442003.1, WP_014445752.1